Flagellar assembly - Borreliella carolinensis
KEGG pathway bcaz02040
Organism: Borreliella carolinensis (Prokaryotes > Bacteria > Spirochaetota > Borreliella)
Genes are placed on KEGG's reference pathway by orthology. The organism may not use every step.
Class: Cellular Processes > Cell motility

Genes:
* fliE (QIA18_01760): flagellar hook-basal body complex protein FliE [K02408]
* fliF (QIA18_01755): flagellar basal-body MS-ring/collar protein FliF [K02409]
* QIA18_01410: flagellar motor switch protein FliG [K02410]
* fliG (QIA18_01750): flagellar motor switch protein FliG [K02410]
* fliH (QIA18_01745): flagellar assembly protein FliH [K02411]
* fliI (QIA18_01740): flagellar protein export ATPase FliI [K02412; EC 7.4.2.8]
* fliL (QIA18_01695): flagellar basal body-associated protein FliL [K02415]
* fliM (QIA18_01690): flagellar motor switch protein FliM [K02416]
* fliN (QIA18_01685): flagellar motor switch protein FliN [K02417]
* QIA18_01680: flagella biosynthesis regulatory protein FliZ [K02418]
* fliP (QIA18_01675): flagellar type III secretion system pore protein FliP [K02419]
* fliQ (QIA18_01670): flagellar biosynthesis protein FliQ [K02420]
* fliR (QIA18_01665): flagellar biosynthetic protein FliR [K02421]
* flhA (QIA18_01655): flagellar biosynthesis protein FlhA [K02400]
* flhB (QIA18_01660): flagellar biosynthesis protein FlhB [K02401]
* flgB (QIA18_01770): flagellar basal body rod protein FlgB [K02387]
* flgC (QIA18_01765): flagellar basal body rod protein FlgC [K02388]
* flgD (QIA18_01720): flagellar hook assembly protein FlgD [K02389]
* flgE (QIA18_01715): flagellar hook protein FlgE [K02390]
* flgF (QIA18_04210): flagellar basal-body rod protein FlgF [K02391]
* flgG (QIA18_04205): flagellar basal-body rod protein FlgG [K02392]
* QIA18_04195: flagellar basal body P-ring protein FlgI [K02394]
* QIA18_04190: rod-binding protein [K02395]
* flgK (QIA18_01195): flagellar hook-associated protein FlgK [K02396]
* QIA18_01200: flagellar hook-associated protein 3 [K02397]
* flaB (QIA18_01035): flagellin FlaB [K02406]
* fliD (QIA18_01040): flagellar filament capping protein FliD [K02407]
* fliS (QIA18_03035): flagellar export chaperone FliS [K02422]
* QIA18_01705: motility protein A [K02556]
* motB (QIA18_01700): flagellar motor protein MotB [K02557]
* rpoD (QIA18_03885): RNA polymerase sigma factor RpoD [K03086]
* rpoN (QIA18_02540): RNA polymerase factor sigma-54 [K03092]
